A KEGG organism pathway
Organism: Tenacibaculum ovolyticum (Prokaryotes > Bacteria > Bacteroidota > Tenacibaculum)
Derived from the reference map by orthology, which does not show that the pathway is active here.

## Genes
- recJ (PG911_01345): single-stranded-DNA-specific exonuclease RecJ [K07462; EC 3.1.-.-]
- ssb (PG911_17650): single-stranded DNA-binding protein [K03111]
- ssb (PG911_00695): single-stranded DNA-binding protein [K03111]
- PG911_05450: DNA replication/repair protein RecF [K03629]
- recO (PG911_01050): DNA repair protein RecO [K03584]
- recR (PG911_11155): recombination mediator RecR [K06187]
- recA (PG911_18970): recombinase RecA [K03553]
- polA (PG911_18150): DNA polymerase I [K02335; EC 2.7.7.7]
- ruvA (PG911_01105): Holliday junction branch migration protein RuvA [K03550]
- ruvB (PG911_17135): Holliday junction branch migration DNA helicase RuvB [K03551; EC 5.6.2.4]
- ruvC (PG911_15340): crossover junction endodeoxyribonuclease RuvC [K01159; EC 3.1.21.10]
- recG (PG911_12785): ATP-dependent DNA helicase RecG [K03655; EC 5.6.2.4]
- dnaE (PG911_16825): DNA polymerase III subunit alpha [K02337; EC 2.7.7.7]
- dnaN (PG911_13315): DNA polymerase III subunit beta [K02338; EC 2.7.7.7]
- dnaX (PG911_08310): DNA polymerase III subunit gamma/tau [K02343; EC 2.7.7.7]
- holA (PG911_05240): DNA polymerase III subunit delta [K02340; EC 2.7.7.7]
- PG911_00800: DNA polymerase III subunit delta' [K02341; EC 2.7.7.7]
- PG911_12905: exonuclease domain-containing protein [K02342; EC 2.7.7.7]
- PG911_13455: 3'-5' exonuclease [K02342; EC 2.7.7.7]
- priA (PG911_08075): primosomal protein N' [K04066; EC 5.6.2.4]

The pathway described above: Homologous recombination - Tenacibaculum ovolyticum
KEGG pathway tov03440
Class: Genetic Information Processing > Replication and repair
